EMBL GEMs Aequorivita sublithincola DSM 14238: Amino acids and related molecules
Organism: Aequorivita sublithincola DSM 14238
9 reactions and 5 genes.
The model file names no subsystems; reactions are grouped by the subsystem or pathway that their identifiers have in BiGG, VMH, KEGG or MetaCyc, so a group may be only a fragment of its pathway.

reaction | equation | compartment | EC | gene rule | PMID
IG3PS_1: Imidazole glycerol 3 phosphate synthase | L-Glutamine + 5-[(5-phospho-1-deoxyribulos-1-ylamino)methylideneamino]-1-(5-phosphoribosyl)imidazole-4-carboxamide => 5-Amino-1-(5-Phospho-D-ribosyl)imidazole-4-carboxamide + D-erythro-1-(Imidazol-4-yl)glycerol 3-phosphate + L-Glutamate + 2 H+ | cytosol | 2.4.2.-, 4.1.3.-, 4.3.2. | WP_014783371.1 | -
IZPN_1: Imidazolonepropionase | H2O + 4-Imidazolone-5-propanoate => N-Formimidoyl-L-glutamate | cytosol | 3.5.2, 3.5.2.7 | WP_014783074.1 | -
MMSDHir: Methylmalonate semialdehyde dehydrogenase  acylating | CoA + NAD+ + S Methylmalonate semialdehyde => CO2 + NADH + Propanoyl-CoA | cytosol | - | - | -
SHSL3: O succinylhomoserine lyase  methanethiol | O-Succinyl-L-homoserine + Methanethiol => H+ + L-Methionine + Succinate | cytosol | 4.2.99.9 | - | -
METSR_R2: L methionine R oxide  H2O2 | Hydrogen peroxide + L-Methionine => H2O + L methionine R oxide | cytosol | - | WP_014780792.1 | -
METSR_R1: L methionine R oxide reductase  trdrd | Reduced thioredoxin + L methionine R oxide => H2O + L-Methionine + Oxidized thioredoxin | cytosol | - | WP_014780792.1 | -
METSR_S2: L methionine S oxide reductase  H2O2 | Hydrogen peroxide + L-Methionine => H2O + L Methionine S oxide | cytosol | - | WP_014783374.1 | -
METSR_S1: L methionine S oxide reductase  trdrd | Reduced thioredoxin + L Methionine S oxide => H2O + L-Methionine + Oxidized thioredoxin | cytosol | 1.8.4.13, 1.8.4.14 | WP_014783374.1 | -
TRPAS1: Tryptophanase  L cysteine | L-Cysteine + H2O => H+ + Hydrogen sulfide + Ammonium + Pyruvate | cytosol | 4.4.1.1, 4.4.1.28, 4.4.1.8 | WP_042491784.1 | -